Organism: Rattus norvegicus (translated from human by orthology)

Regulation collected from pathway and interaction resources:
Eif6 (Eukaryotic translation initiation factor 6) activates [this gene product] [HINT, SPIKE, Wang; PMID 17353931, 32669547, 36909531, 37410842, 37491604, 38383785]
A6HJQ8 acts on [this gene product] [PhosphoPoint, SPIKE; PMID 14743216, 17145710]
Map3k1 acts on [this gene product] [PhosphoPoint, SPIKE; PMID 14743216, 17145710]
Signalling regulators without a cited paper, each activates [this gene product]: Eif5b [Wang]
Myc (Myc proto-oncogene protein) induces transcription of [this gene product] [DoRothEA-A, HTRI, HTRIdb, IntAct, TFactS, DoRothEA confidence A; PMID 11983916, 12747840, 14519204]
A0A0G2JSI8 induces transcription of [this gene product] [ExTRI, HTRIdb; PMID 12390891, 20610535]
A6HC66 regulates transcription of [this gene product] [HTRIdb, JASPAR, PAZAR, DoRothEA confidence C; PMID 19828020]
Npm1 (Nucleophosmin) induces transcription of [this gene product] [TRRUST; PMID 21705779]
Binding partners, no direction known: Ndrg1 [HPRD, SPIKE; PMID 17220478, 17145710]; Rpl24 [HINT, Wang; PMID 23636399, 25901680, 25957688, 27665925, 29143818, 31080011, 31160784, 32268098, 32601485, 32669547, 32680882, 32687489, 33009412, 33479117, 35674491, 36259929, 36909531, 37020024, 37992713, 38227611, 38383785, 38383789]; Rps6 [HINT, Wang; PMID 23636399, 31160784, 32268098, 37020024]

Target: Rpl3
Identifier: P21531
Protein name: Large ribosomal subunit protein uL3